Cell Envelope Biosynthesis in Thermus thermophilus HB8
Subsystem of EMBL GEMs Thermus thermophilus HB8, a genome-scale metabolic model of Thermus thermophilus HB8. It holds 105 reactions and 30 genes.
The model file names no subsystems; reactions are grouped by the subsystem or pathway that their identifiers have in BiGG, VMH, KEGG or MetaCyc, so a group may be only a fragment of its pathway.

reaction | equation | compartment | EC | gene rule | PMID
3OAR40: 3-oxoacyl-[acyl-carrier-protein] reductase (n-C4:0) | Acetoacetyl-ACP + H+ + NADPH <=> (3R)-3-Hydroxyacyl-[acyl-carrier protein] + NADP+ | cytosol | 1.1.1.100 | YP_143635.1 or YP_143681.1 or YP_145255.1 | -
3HAD40: 3-hydroxyacyl-[acyl-carrier-protein] dehydratase (n-C4:0) | (3R)-3-Hydroxyacyl-[acyl-carrier protein] => But-2-enoyl-[acyl-carrier protein] + H2O | cytosol | 4.2.1.58 | YP_145081.1 | -
EAR40x: Enoyl-[acyl-carrier-protein] reductase (NADH) (n-C4:0) | But-2-enoyl-[acyl-carrier protein] + H+ + NADH => Butyryl-ACP (n-C4:0ACP) + NAD+ | cytosol | 2.3.1.- | YP_143369.1 or YP_143570.1 | -
3OAS60: 3-oxoacyl-[acyl-carrier-protein] synthase (n-C6:0) | Butyryl-ACP (n-C4:0ACP) + H+ + Malonyl-[acyl-carrier protein] => 3-Oxohexanoyl-[acyl-carrier protein] + Acyl carrier protein + CO2 | cytosol | 2.3.1.86 | YP_143679.1 or YP_143683.1 | -
3OAR60: 3-oxoacyl-[acyl-carrier-protein] reductase (n-C6:0) | 3-Oxohexanoyl-[acyl-carrier protein] + H+ + NADPH <=> (R)-3-Hydroxyhexanoyl-[acyl-carrier protein] + NADP+ | cytosol | 2.3.1.86 | YP_143635.1 or YP_143681.1 or YP_145255.1 | -
3HAD60: 3-hydroxyacyl-[acyl-carrier-protein] dehydratase (n-C6:0) | (R)-3-Hydroxyhexanoyl-[acyl-carrier protein] => H2O + Trans-Hex-2-enoyl-[acyl-carrier protein] | cytosol | 4.2.1.59 | YP_145081.1 | -
EAR60x: Enoyl-[acyl-carrier-protein] reductase (NADH) (n-C6:0) | H+ + NADH + Trans-Hex-2-enoyl-[acyl-carrier protein] => Hexanoyl-ACP (n-C6:0ACP) + NAD+ | cytosol | 2.3.1.- | YP_143369.1 or YP_143570.1 | -
3OAS80: 3-oxoacyl-[acyl-carrier-protein] synthase (n-C8:0) | H+ + Hexanoyl-ACP (n-C6:0ACP) + Malonyl-[acyl-carrier protein] => 3-Oxooctanoyl-[acyl-carrier protein] + Acyl carrier protein + CO2 | cytosol | 2.3.1.86 | YP_143679.1 or YP_143683.1 | -
3OAR80: 3-oxoacyl-[acyl-carrier-protein] reductase (n-C8:0) | 3-Oxooctanoyl-[acyl-carrier protein] + H+ + NADPH <=> (R)-3-Hydroxyoctanoyl-[acyl-carrier protein] + NADP+ | cytosol | 2.3.1.86 | YP_143635.1 or YP_143681.1 or YP_145255.1 | -
3HAD80: 3-hydroxyacyl-[acyl-carrier-protein] dehydratase (n-C8:0) | (R)-3-Hydroxyoctanoyl-[acyl-carrier protein] => H2O + Trans-Oct-2-enoyl-[acyl-carrier protein] | cytosol | 4.2.1.59 | YP_145081.1 | -
EAR80x: Enoyl-[acyl-carrier-protein] reductase (NADH) (n-C8:0) | H+ + NADH + Trans-Oct-2-enoyl-[acyl-carrier protein] => NAD+ + Octanoyl-ACP (n-C8:0ACP) | cytosol | 2.3.1.- | YP_143369.1 or YP_143570.1 | -
3OAS100: 3-oxoacyl-[acyl-carrier-protein] synthase (n-C10:0) | H+ + Malonyl-[acyl-carrier protein] + Octanoyl-ACP (n-C8:0ACP) => 3-Oxodecanoyl-[acyl-carrier protein] + Acyl carrier protein + CO2 | cytosol | 2.3.1.86 | YP_143679.1 or YP_143683.1 | -
3OAR100: 3-oxoacyl-[acyl-carrier-protein] reductase (n-C10:0) | 3-Oxodecanoyl-[acyl-carrier protein] + H+ + NADPH <=> (R)-3-Hydroxydecanoyl-[acyl-carrier protein] + NADP+ | cytosol | 2.3.1.86 | YP_143635.1 or YP_143681.1 or YP_145255.1 | -
3HAD100: 3-hydroxyacyl-[acyl-carrier-protein] dehydratase (n-C10:0) | (R)-3-Hydroxydecanoyl-[acyl-carrier protein] => H2O + Trans-Dec-2-enoyl-[acyl-carrier protein] | cytosol | 4.2.1.59 | YP_145081.1 | -
EAR100x: Enoyl-[acyl-carrier-protein] reductase (NADH) (n-C10:0) | H+ + NADH + Trans-Dec-2-enoyl-[acyl-carrier protein] => Decanoyl-ACP (n-C10:0ACP) + NAD+ | cytosol | 2.3.1.- | YP_143369.1 or YP_143570.1 | -
3OAS120: 3-oxoacyl-[acyl-carrier-protein] synthase (n-C12:0) | Decanoyl-ACP (n-C10:0ACP) + H+ + Malonyl-[acyl-carrier protein] => 3-Oxododecanoyl-[acyl-carrier protein] + Acyl carrier protein + CO2 | cytosol | 2.3.1.86 | YP_143679.1 or YP_143683.1 | -
3OAR120: 3-oxoacyl-[acyl-carrier-protein] reductase (n-C12:0) | 3-Oxododecanoyl-[acyl-carrier protein] + H+ + NADPH <=> (R)-3-Hydroxydodecanoyl-[acyl-carrier protein] + NADP+ | cytosol | 2.3.1.86 | YP_143635.1 or YP_143681.1 or YP_145255.1 | -
3HAD120: 3-hydroxyacyl-[acyl-carrier-protein] dehydratase (n-C12:0) | (R)-3-Hydroxydodecanoyl-[acyl-carrier protein] => H2O + Trans-Dodec-2-enoyl-[acyl-carrier protein] | cytosol | 4.2.1.59 | YP_145081.1 | -
EAR120x: Enoyl-[acyl-carrier-protein] reductase (NADH) (n-C12:0) | H+ + NADH + Trans-Dodec-2-enoyl-[acyl-carrier protein] => Dodecanoyl-ACP (n-C12:0ACP) + NAD+ | cytosol | 2.3.1.- | YP_143369.1 or YP_143570.1 | -
3OAS140: 3-oxoacyl-[acyl-carrier-protein] synthase (n-C14:0) | Dodecanoyl-ACP (n-C12:0ACP) + H+ + Malonyl-[acyl-carrier protein] => 3-Oxotetradecanoyl-[acyl-carrier protein] + Acyl carrier protein + CO2 | cytosol | 2.3.1.86 | YP_143679.1 or YP_143683.1 | -
3OAR140: 3-oxoacyl-[acyl-carrier-protein] reductase (n-C14:0) | 3-Oxotetradecanoyl-[acyl-carrier protein] + H+ + NADPH <=> (R)-3-Hydroxytetradecanoyl-[acyl-carrier protein] + NADP+ | cytosol | 2.3.1.86 | YP_143635.1 or YP_143681.1 or YP_145255.1 | -
3HAD140: 3-hydroxyacyl-[acyl-carrier-protein] dehydratase (n-C14:0) | (R)-3-Hydroxytetradecanoyl-[acyl-carrier protein] => H2O + Trans-Tetradec-2-enoyl-[acyl-carrier protein] | cytosol | 4.2.1.59 | YP_145081.1 | -
EAR140x: Enoyl-[acyl-carrier-protein] reductase (NADH) (n-C14:0) | H+ + NADH + Trans-Tetradec-2-enoyl-[acyl-carrier protein] => Myristoyl-ACP (n-C14:0ACP) + NAD+ | cytosol | 2.3.1.- | YP_143369.1 or YP_143570.1 | -
3OAS160: 3-oxoacyl-[acyl-carrier-protein] synthase (n-C16:0) | H+ + Malonyl-[acyl-carrier protein] + Myristoyl-ACP (n-C14:0ACP) => 3-Oxohexadecanoyl-[acyl-carrier protein] + Acyl carrier protein + CO2 | cytosol | 2.3.1.86 | YP_143679.1 or YP_143683.1 | -
3OAR160: 3-oxoacyl-[acyl-carrier-protein] reductase (n-C16:0) | 3-Oxohexadecanoyl-[acyl-carrier protein] + H+ + NADPH <=> R-3-hydroxypalmitoyl-[acyl-carrier protein] + NADP+ | cytosol | 2.3.1.86 | YP_143635.1 or YP_143681.1 or YP_145255.1 | -
3HAD160: 3-hydroxyacyl-[acyl-carrier-protein] dehydratase (n-C16:0) | R-3-hydroxypalmitoyl-[acyl-carrier protein] => H2O + Trans-Hexadec-2-enoyl-[acyl-carrier protein] | cytosol | 4.2.1.59 | YP_145081.1 | -
EAR160x: Enoyl-[acyl-carrier-protein] reductase (NADH) (n-C16:0) | H+ + NADH + Trans-Hexadec-2-enoyl-[acyl-carrier protein] => NAD+ + Palmitoyl-ACP (n-C16:0ACP) | cytosol | 1.3.1.9 | YP_143369.1 or YP_143570.1 | -
3OAS180: 3-oxoacyl-[acyl-carrier-protein] synthase (n-C18:0) | H+ + Malonyl-[acyl-carrier protein] + Palmitoyl-ACP (n-C16:0ACP) => 3-Oxooctadecanoyl-[acyl-carrier protein] + Acyl carrier protein + CO2 | cytosol | 2.3.1.41 | YP_143679.1 or YP_143683.1 | -
3OAR180: 3-oxoacyl-[acyl-carrier-protein] reductase (n-C18:0) | 3-Oxooctadecanoyl-[acyl-carrier protein] + H+ + NADPH <=> (R)-3-Hydroxyoctadecanoyl-[acyl-carrier protein] + NADP+ | cytosol | 1.1.1.100 | YP_143635.1 or YP_143681.1 or YP_145255.1 | -
3HAD180: 3-hydroxyacyl-[acyl-carrier-protein] dehydratase (n-C18:0) | (R)-3-Hydroxyoctadecanoyl-[acyl-carrier protein] => H2O + Trans-octadec-2-enoyl-[acyl-carrier protein] | cytosol | 4.2.1.61 | YP_145081.1 | -
EAR180x: Enoyl-[acyl-carrier-protein] reductase (NADH) (n-C18:0) | H+ + NADH + Trans-octadec-2-enoyl-[acyl-carrier protein] => NAD+ + Octadecanoyl-ACP (n-C18:0ACP) | cytosol | 1.3.1.9 | YP_143369.1 or YP_143570.1 | -
EAR180y: Enoyl-[acyl-carrier-protein] reductase (NADPH) (n-C18:0) | H+ + NADPH + Trans-octadec-2-enoyl-[acyl-carrier protein] => NADP+ + Octadecanoyl-ACP (n-C18:0ACP) | cytosol | 1.3.1.10 | YP_143570.1 | -
AACPS1: Acyl-[acyl-carrier-protein] synthetase (n-C14:0) | Acyl carrier protein + ATP + Tetradecanoate (n-C14:0) => AMP + Myristoyl-ACP (n-C14:0ACP) + Diphosphate | cytosol | 6.2.1.20 | YP_144863.1 | -
AACPS2: Acyl-[acyl-carrier-protein] synthetase  (n-C14:1) | Acyl carrier protein + ATP + Tetradecenoate (n-C14:1) => AMP + Diphosphate + Cis-tetradec-7-enoyl-[acyl-carrier protein] (n-C14:1) | cytosol | 6.2.1.20 | YP_144863.1 | -
3OAS161: 3-oxoacyl-[acyl-carrier-protein] synthase (n-C16:1) | H+ + Malonyl-[acyl-carrier protein] + Cis-tetradec-7-enoyl-[acyl-carrier protein] (n-C14:1) => 3-oxo-cis-palm-9-eoyl-[acyl-carrier protein] + Acyl carrier protein + CO2 | cytosol | 2.3.1.41 | YP_143679.1 or YP_143683.1 | -
3OAR161: 3-oxoacyl-[acyl-carrier-protein] reductase (n-C16:1) | 3-oxo-cis-palm-9-eoyl-[acyl-carrier protein] + H+ + NADPH => (R)-3-hydroxy-cis-palm-9-eoyl-[acyl-carrier protein] + NADP+ | cytosol | 1.1.1.100 | YP_143635.1 or YP_143681.1 or YP_145255.1 | -
3HAD161: 3-hydroxyacyl-[acyl-carrier-protein] dehydratase (n-C16:1) | (R)-3-hydroxy-cis-palm-9-eoyl-[acyl-carrier protein] => H2O + Trans-3-cis-9-palmitoleoyl-[acyl-carrier protein] | cytosol | 4.2.1.61 | YP_145081.1 | -
EAR161x: Enoyl-[acyl-carrier-protein] reductase (NADH) (n-C16:1) | H+ + NADH + Trans-3-cis-9-palmitoleoyl-[acyl-carrier protein] => Cis-hexadec-9-enoyl-[acyl-carrier protein] (n-C16:1) + NAD+ | cytosol | 1.3.1.9 | YP_143369.1 or YP_143570.1 | -
3OAS181: 3-oxoacyl-[acyl-carrier-protein] synthase (n-C18:1) | H+ + Cis-hexadec-9-enoyl-[acyl-carrier protein] (n-C16:1) + Malonyl-[acyl-carrier protein] => 3-oxo-cis-vacc-11-enoyl-[acyl-carrier protein] + Acyl carrier protein + CO2 | cytosol | 2.3.1.179 | YP_143679.1 or YP_143683.1 | -
3OAR181: 3-oxoacyl-[acyl-carrier-protein] reductase (n-C18:1) | 3-oxo-cis-vacc-11-enoyl-[acyl-carrier protein] + H+ + NADPH => (R)-3-hydroxy-cis-vacc-11-enoyl-[acyl-carrier protein] + NADP+ | cytosol | 1.1.1.100 | YP_143635.1 or YP_143681.1 or YP_145255.1 | -
3HAD181: 3-hydroxyacyl-[acyl-carrier-protein] dehydratase (n-C18:1) | (R)-3-hydroxy-cis-vacc-11-enoyl-[acyl-carrier protein] => H2O + Trans-3-cis-11-vacceoyl-[acyl-carrier protein] | cytosol | 4.2.1.61 | YP_145081.1 | -
EAR181x: Enoyl-[acyl-carrier-protein] reductase (NADH) (n-C18:1) | H+ + NADH + Trans-3-cis-11-vacceoyl-[acyl-carrier protein] => NAD+ + Cis-octadec-11-enoyl-[acyl-carrier protein] (n-C18:1) | cytosol | 1.3.1.9 | YP_143369.1 or YP_143570.1 | -
EAR181y: Enoyl-[acyl-carrier-protein] reductase (NADPH) (n-C18:1) | H+ + NADPH + Trans-3-cis-11-vacceoyl-[acyl-carrier protein] => NADP+ + Cis-octadec-11-enoyl-[acyl-carrier protein] (n-C18:1) | cytosol | 1.3.1.10 | YP_143570.1 | -
AACPS3: Acyl-[acyl-carrier-protein] synthetase  (n-C16:0) | Acyl carrier protein + ATP + Hexadecanoate (n-C16:0) => AMP + Palmitoyl-ACP (n-C16:0ACP) + Diphosphate | cytosol | 6.2.1.20 | YP_144863.1 | -
AACPS4: Acyl-[acyl-carrier-protein] synthetase  (n-C16:1) | Acyl carrier protein + ATP + Hexadecenoate (n-C16:1) => AMP + Cis-hexadec-9-enoyl-[acyl-carrier protein] (n-C16:1) + Diphosphate | cytosol | - | YP_144863.1 | -
AACPS5: Acyl-[acyl-carrier-protein] synthetase  (n-C18:1) | Acyl carrier protein + ATP + Octadecenoate (n-C18:1) => AMP + Cis-octadec-11-enoyl-[acyl-carrier protein] (n-C18:1) + Diphosphate | cytosol | - | YP_144863.1 | -
AACPS6: Acyl-[acyl-carrier-protein] synthetase  (n-C18:0) | Acyl carrier protein + ATP + Octadecanoate (n-C18:0) => AMP + Octadecanoyl-ACP (n-C18:0ACP) + Diphosphate | cytosol | 6.2.1.20 | YP_144863.1 | -
AACPS7: Acyl-[acyl-carrier-protein] synthetase  (n-C12:0) | Acyl carrier protein + ATP + Dodecanoate (n-C12:0) => AMP + Dodecanoyl-ACP (n-C12:0ACP) + Diphosphate | cytosol | 6.2.1. | YP_144863.1 | -
AACPS8: Acyl-[acyl-carrier-protein] synthetase  (n-C10:0) | Acyl carrier protein + ATP + Decanoate (n-C10:0) => AMP + Decanoyl-ACP (n-C10:0ACP) + Diphosphate | cytosol | 6.2.1.20 | YP_144863.1 | -
AACPS9: Acyl-[acyl-carrier-protein] synthetase  (n-C8:0) | Acyl carrier protein + ATP + Octanoate (n-C8:0) => AMP + Octanoyl-ACP (n-C8:0ACP) + Diphosphate | cytosol | 6.2.1. | YP_144863.1 | -
EAR161y: Enoyl-[acyl-carrier-protein] reductase (NADPH) (n-C16:1) | H+ + NADPH + Trans-3-cis-9-palmitoleoyl-[acyl-carrier protein] => Cis-hexadec-9-enoyl-[acyl-carrier protein] (n-C16:1) + NADP+ | cytosol | 1.3.1.10 | YP_143570.1 | -
EAR160y: Enoyl-[acyl-carrier-protein] reductase (NADPH) (n-C16:0) | H+ + NADPH + Trans-Hexadec-2-enoyl-[acyl-carrier protein] => NADP+ + Palmitoyl-ACP (n-C16:0ACP) | cytosol | 1.3.1.10 | YP_143570.1 | -
EAR140y: Enoyl-[acyl-carrier-protein] reductase (NADPH) (n-C14:0) | H+ + NADPH + Trans-Tetradec-2-enoyl-[acyl-carrier protein] => Myristoyl-ACP (n-C14:0ACP) + NADP+ | cytosol | 2.3.1.86 | YP_143570.1 | -
EAR120y: Enoyl-[acyl-carrier-protein] reductase (NADPH) (n-C12:0) | H+ + NADPH + Trans-Dodec-2-enoyl-[acyl-carrier protein] => Dodecanoyl-ACP (n-C12:0ACP) + NADP+ | cytosol | 2.3.1.86 | YP_143570.1 | -
EAR100y: Enoyl-[acyl-carrier-protein] reductase (NADPH) (n-C10:0) | H+ + NADPH + Trans-Dec-2-enoyl-[acyl-carrier protein] => Decanoyl-ACP (n-C10:0ACP) + NADP+ | cytosol | 2.3.1.86 | YP_143570.1 | -
T2DECAI: Trans-2-decenoyl-ACP isomerase | Trans-Dec-2-enoyl-[acyl-carrier protein] <=> Cis-dec-3-enoyl-[acyl-carrier protein] (n-C10:1) | cytosol | - | YP_145081.1 | -
3OAS121: 3-oxoacyl-[acyl-carrier-protein] synthase (n-C12:1) | Cis-dec-3-enoyl-[acyl-carrier protein] (n-C10:1) + H+ + Malonyl-[acyl-carrier protein] => 3-oxo-cis-dodec-5-enoyl-[acyl-carrier protein] + Acyl carrier protein + CO2 | cytosol | 2.3.1.41 | YP_143679.1 or YP_143683.1 | -
3OAR121: 3-oxoacyl-[acyl-carrier-protein] reductase (n-C12:1) | 3-oxo-cis-dodec-5-enoyl-[acyl-carrier protein] + H+ + NADPH => (R)-3-hydroxy-cis-dodec-5-enoyl-[acyl-carrier protein] + NADP+ | cytosol | 1.1.1.100 | YP_143635.1 or YP_143681.1 or YP_145255.1 | -
3HAD121: 3-hydroxyacyl-[acyl-carrier-protein] dehydratase (n-C12:1) | (R)-3-hydroxy-cis-dodec-5-enoyl-[acyl-carrier protein] => H2O + Trans-3-cis-5-dodecenoyl-[acyl-carrier protein] | cytosol | 4.2.1.61 | YP_145081.1 | -
EAR121x: Enoyl-[acyl-carrier-protein] reductase (NADH) (n-C12:1) | H+ + NADH + Trans-3-cis-5-dodecenoyl-[acyl-carrier protein] => Cis-dodec-5-enoyl-[acyl-carrier protein] (n-C12:1) + NAD+ | cytosol | 1.3.1.9 | YP_143369.1 or YP_143570.1 | -
3OAS141: 3-oxoacyl-[acyl-carrier-protein] synthase (n-C14:1) | Cis-dodec-5-enoyl-[acyl-carrier protein] (n-C12:1) + H+ + Malonyl-[acyl-carrier protein] => 3-oxo-cis-myristol-7-eoyl-[acyl-carrier protein] + Acyl carrier protein + CO2 | cytosol | 2.3.1.41 | YP_143679.1 or YP_143683.1 | -
3OAR141: 3-oxoacyl-[acyl-carrier-protein] reductase (n-C14:1) | 3-oxo-cis-myristol-7-eoyl-[acyl-carrier protein] + H+ + NADPH => (R)-3-hydroxy-cis-myristol-7-eoyl-[acyl-carrier protein] + NADP+ | cytosol | 1.1.1.100 | YP_143635.1 or YP_143681.1 or YP_145255.1 | -
3HAD141: 3-hydroxyacyl-[acyl-carrier-protein] dehydratase (n-C14:1) | (R)-3-hydroxy-cis-myristol-7-eoyl-[acyl-carrier protein] => H2O + Trans-3-cis-7-myristoleoyl-[acyl-carrier protein] | cytosol | 4.2.1.61 | YP_145081.1 | -
EAR141x: Enoyl-[acyl-carrier-protein] reductase (NADH) (n-C14:1) | H+ + NADH + Trans-3-cis-7-myristoleoyl-[acyl-carrier protein] => NAD+ + Cis-tetradec-7-enoyl-[acyl-carrier protein] (n-C14:1) | cytosol | 1.3.1.9 | YP_143369.1 or YP_143570.1 | -
EAR141y: Enoyl-[acyl-carrier-protein] reductase (NADPH) (n-C14:1) | H+ + NADPH + Trans-3-cis-7-myristoleoyl-[acyl-carrier protein] => NADP+ + Cis-tetradec-7-enoyl-[acyl-carrier protein] (n-C14:1) | cytosol | 1.3.1.10 | YP_143570.1 | -
EAR121y: Enoyl-[acyl-carrier-protein] reductase (NADPH) (n-C12:1) | H+ + NADPH + Trans-3-cis-5-dodecenoyl-[acyl-carrier protein] => Cis-dodec-5-enoyl-[acyl-carrier protein] (n-C12:1) + NADP+ | cytosol | 1.3.1.10 | YP_143570.1 | -
EAR80y: Enoyl-[acyl-carrier-protein] reductase (NADPH) (n-C8:0) | H+ + NADPH + Trans-Oct-2-enoyl-[acyl-carrier protein] => NADP+ + Octanoyl-ACP (n-C8:0ACP) | cytosol | 2.3.1.86 | YP_143570.1 | -
EAR60y: Enoyl-[acyl-carrier-protein] reductase (NADPH) (n-C6:0) | H+ + NADPH + Trans-Hex-2-enoyl-[acyl-carrier protein] => Hexanoyl-ACP (n-C6:0ACP) + NADP+ | cytosol | 2.3.1.86 | YP_143570.1 | -
EAR40y: Enoyl-[acyl-carrier-protein] reductase (NADPH) (n-C4:0) | But-2-enoyl-[acyl-carrier protein] + H+ + NADPH => Butyryl-ACP (n-C4:0ACP) + NADP+ | cytosol | 2.3.1.86 | YP_143570.1 | -
ALAALAr: D-alanine-D-alanine ligase (reversible) | 2 D-Alanine + ATP <=> ADP + D-Alanyl-D-alanine + H+ + Phosphate | cytosol | 6.3.2.4 | YP_144853.1 | -
UGMDDS: UDP-N-acetylmuramoyl-L-alanyl-D-glutamyl-meso-2,6-diaminopimeloyl-D-alanyl-D-alanine synthetase | D-Alanyl-D-alanine + ATP + UDP-N-acetylmuramoyl-L-alanyl-D-gamma-glutamyl-meso-2,6-diaminopimelate => ADP + H+ + Phosphate + UDP-N-acetylmuramoyl-L-alanyl-D-glutamyl-meso-2,6-diaminopimeloyl-D-alanyl-D-alanine | cytosol | 6.3.2.10 | YP_144345.1 | -
PAPPT3: Phospho-N-acetylmuramoyl-pentapeptide-transferase (meso-2,6-diaminopimelate) | Undecaprenyl phosphate + UDP-N-acetylmuramoyl-L-alanyl-D-glutamyl-meso-2,6-diaminopimeloyl-D-alanyl-D-alanine => Undecaprenyl-diphospho-N-acetylmuramoyl-L-alanyl-D-glutamyl-meso-2,6-diaminopimeloyl-D-alanyl-D-alanine + UMP | cytosol | 2.7.8.13 | YP_144347.1 | -
UAGPT3: UDP-N-acetylglucosamine-N-acetylmuramyl-(pentapeptide)pyrophosphoryl-undecaprenol N-acetylglucosamine transferase | UDP-N-acetyl-D-glucosamine + Undecaprenyl-diphospho-N-acetylmuramoyl-L-alanyl-D-glutamyl-meso-2,6-diaminopimeloyl-D-alanyl-D-alanine => H+ + Undecaprenyl-diphospho-N-acetylmuramoyl-(N-acetylglucosamine)-L-ala-D-glu-meso-2,6-diaminopimeloyl-D-ala-D-ala + UDP | cytosol | 2.4.1.227 | - | -
UAAGMDt: PBP substrate translocator | Undecaprenyl-diphospho-N-acetylmuramoyl-(N-acetylglucosamine)-L-ala-D-glu-meso-2,6-diaminopimeloyl-D-ala-D-ala [cytosol] <=> Undecaprenyl-diphospho-N-acetylmuramoyl-(N-acetylglucosamine)-L-ala-D-glu-meso-2,6-diaminopimeloyl-D-ala-D-ala [extracellular space] | several | - | - | -
FACOAL100t2pp: Fatty-acid-CoA ligase (decanoate transport via vectoral Co-A coupling) | ATP [cytosol] + CoA [cytosol] + Decanoate (n-C10:0) [periplasm] + H+ [periplasm] => AMP [cytosol] + Decanoyl-CoA (n-C10:0CoA) [cytosol] + H+ [cytosol] + Diphosphate [cytosol] | several | - | YP_143852.1 or YP_143870.1 | -
FACOAE100: Fatty-acid-CoA thioesterase (decanoate) | Decanoyl-CoA (n-C10:0CoA) + H2O => CoA + Decanoate (n-C10:0) + H+ | cytosol | 3.1.2.2 | - | -
FACOAL120t2pp: Fatty-acid-CoA ligase (dodecanoate transport via vectoral Co-A coupling) | ATP [cytosol] + CoA [cytosol] + Dodecanoate (n-C12:0) [periplasm] + H+ [periplasm] => AMP [cytosol] + Dodecanoyl-CoA (n-C12:0CoA) [cytosol] + H+ [cytosol] + Diphosphate [cytosol] | several | - | YP_143852.1 or YP_143870.1 | -
FACOAL140t2pp: Fatty-acid-CoA ligase (tetradecanoate transport via vectoral Co-A coupling) | ATP [cytosol] + CoA [cytosol] + H+ [periplasm] + Tetradecanoate (n-C14:0) [periplasm] => AMP [cytosol] + H+ [cytosol] + Diphosphate [cytosol] + Tetradecanoyl-CoA (n-C14:0CoA) [cytosol] | several | - | YP_143852.1 or YP_143870.1 | -
FACOAE140: Fatty-acid-CoA thioesterase (tetradecanoate) | H2O + Tetradecanoyl-CoA (n-C14:0CoA) => CoA + H+ + Tetradecanoate (n-C14:0) | cytosol | 3.1.2.2 | YP_145446.1 | -
FACOAL141t2pp: Fatty-acid-CoA ligase (tetradecenoate transport via vectoral Co-A coupling) | ATP [cytosol] + CoA [cytosol] + H+ [periplasm] + Tetradecenoate (n-C14:1) [periplasm] => AMP [cytosol] + H+ [cytosol] + Diphosphate [cytosol] + Tetradecenoyl-CoA (n-C14:1CoA) [cytosol] | several | - | YP_143852.1 or YP_143870.1 | -
FACOAE141: Fatty-acid-CoA thioesterase (tetradecenoate) | H2O + Tetradecenoyl-CoA (n-C14:1CoA) => CoA + H+ + Tetradecenoate (n-C14:1) | cytosol | - | - | -
FACOAL160t2pp: Fatty-acid-CoA ligase (hexadecanoate transport via vectoral Co-A coupling) | ATP [cytosol] + CoA [cytosol] + H+ [periplasm] + Hexadecanoate (n-C16:0) [periplasm] => AMP [cytosol] + H+ [cytosol] + Palmitoyl-CoA (n-C16:0CoA) [cytosol] + Diphosphate [cytosol] | several | - | YP_143852.1 or YP_143870.1 | -
FACOAE160: Fatty-acid-CoA thioesterase (hexadecanoate) | H2O + Palmitoyl-CoA (n-C16:0CoA) => CoA + H+ + Hexadecanoate (n-C16:0) | cytosol | 3.1.2.22 | YP_145446.1 | -
FACOAL161t2pp: Fatty-acid-CoA ligase (hexadecenoate transport via vectoral Co-A coupling) | ATP [cytosol] + CoA [cytosol] + H+ [periplasm] + Hexadecenoate (n-C16:1) [periplasm] => AMP [cytosol] + H+ [cytosol] + Hexadecenoyl-CoA (n-C16:1CoA) [cytosol] + Diphosphate [cytosol] | several | - | YP_143852.1 or YP_143870.1 | -
FACOAE161: Fatty-acid-CoA thioesterase (hexadecenoate) | H2O + Hexadecenoyl-CoA (n-C16:1CoA) => CoA + H+ + Hexadecenoate (n-C16:1) | cytosol | - | YP_145446.1 | -
FACOAL180t2pp: Fatty-acid-CoA ligase (octadecanoate transport via vectoral Co-A coupling) | ATP [cytosol] + CoA [cytosol] + H+ [periplasm] + Octadecanoate (n-C18:0) [periplasm] => AMP [cytosol] + H+ [cytosol] + Diphosphate [cytosol] + Stearoyl-CoA (n-C18:0CoA) [cytosol] | several | - | YP_143852.1 or YP_143870.1 | -
FACOAL181t2pp: Fatty-acid-CoA ligase (octadecenoate transport via vectoral Co-A coupling) | ATP [cytosol] + CoA [cytosol] + H+ [periplasm] + Octadecenoate (n-C18:1) [periplasm] => AMP [cytosol] + H+ [cytosol] + Octadecenoyl-CoA (n-C18:1CoA) [cytosol] + Diphosphate [cytosol] | several | - | YP_143852.1 or YP_143870.1 | -
FACOAE181: Fatty-acid-CoA thioesterase (octadecenoate) | H2O + Octadecenoyl-CoA (n-C18:1CoA) => CoA + H+ + Octadecenoate (n-C18:1) | cytosol | - | - | -
FACOAL60t2pp: Fatty-acid-CoA ligase (hexanoate transport via vectoral Co-A coupling) | ATP [cytosol] + CoA [cytosol] + H+ [periplasm] + Hexanoate (n-C6:0) [periplasm] => AMP [cytosol] + H+ [cytosol] + Hexanoyl-CoA (n-C6:0CoA) [cytosol] + Diphosphate [cytosol] | several | - | YP_143852.1 or YP_143870.1 | -
FACOAL80t2pp: Fatty-acid-CoA ligase (octanoate transport via vectoral Co-A coupling) | ATP [cytosol] + CoA [cytosol] + H+ [periplasm] + Octanoate (n-C8:0) [periplasm] => AMP [cytosol] + H+ [cytosol] + Octanoyl-CoA (n-C8:0CoA) [cytosol] + Diphosphate [cytosol] | several | - | YP_143852.1 or YP_143870.1 | -
FACOAE80: Fatty-acid-CoA thioesterase (octanoate) | H2O + Octanoyl-CoA (n-C8:0CoA) => CoA + H+ + Octanoate (n-C8:0) | cytosol | - | - | -
G1PACT: Glucosamine-1-phosphate N-acetyltransferase | Acetyl-CoA + D-Glucosamine 1-phosphate => N-Acetyl-D-glucosamine 1-phosphate + CoA + H+ | cytosol | 2.3.1.157 | YP_143651.1 | -
UAGDP: UDP-N-acetylglucosamine diphosphorylase | N-Acetyl-D-glucosamine 1-phosphate + H+ + UTP => Diphosphate + UDP-N-acetyl-D-glucosamine | cytosol | 2.7.7.23 | YP_143651.1 | -
UAGCVT: UDP-N-acetylglucosamine 1-carboxyvinyltransferase | Phosphoenolpyruvate + UDP-N-acetyl-D-glucosamine => Phosphate + UDP-N-acetyl-3-O-(1-carboxyvinyl)-D-glucosamine | cytosol | 2.5.1.7 | YP_143406.1 | -
UAPGR: UDP-N-acetylenolpyruvoylglucosamine reductase | H+ + NADPH + UDP-N-acetyl-3-O-(1-carboxyvinyl)-D-glucosamine => NADP+ + UDP-N-acetylmuramate | cytosol | 1.3.1.98 | YP_144352.1 | -
UAMAS: UDP-N-acetylmuramoyl-L-alanine synthetase | L-Alanine + ATP + UDP-N-acetylmuramate => ADP + H+ + Phosphate + UDP-N-acetylmuramoyl-L-alanine | cytosol | 6.3.2.8 | YP_144351.1 | -
UAMAGS: UDP-N-acetylmuramoyl-L-alanyl-D-glutamate synthetase | ATP + D-Glutamate + UDP-N-acetylmuramoyl-L-alanine => ADP + H+ + Phosphate + UDP-N-acetylmuramoyl-L-alanyl-D-glutamate | cytosol | 6.3.2.9 | YP_144348.1 | -
UAAGDS: UDP-N-acetylmuramoyl-L-alanyl-D-glutamyl-meso-2,6-diaminopimelate synthetase | Meso-2,6-Diaminoheptanedioate + ATP + UDP-N-acetylmuramoyl-L-alanyl-D-glutamate => ADP + H+ + Phosphate + UDP-N-acetylmuramoyl-L-alanyl-D-gamma-glutamyl-meso-2,6-diaminopimelate | cytosol | 6.3.2.13 | YP_143366.1 | -
GALUi: UTP-glucose-1-phosphate uridylyltransferase (irreversible) | D-Glucose 1-phosphate + H+ + UTP => Diphosphate + UDPglucose | cytosol | 2.7.7.9 | YP_143490.1 | -
GF6PTA: Glutamine-fructose-6-phosphate transaminase | D-Fructose 6-phosphate + L-Glutamine => D-Glucosamine 6-phosphate + L-Glutamate | cytosol | 2.6.1.16 | YP_144705.1 or YP_145162.1 | -
PGAMT: Phosphoglucosamine mutase | D-Glucosamine 1-phosphate <=> D-Glucosamine 6-phosphate | cytosol | 5.4.2.10 | YP_143619.1 or YP_144322.1 | -
GLUR: Glutamate racemase | D-Glutamate <=> L-Glutamate | cytosol | 5.1.1.3 | YP_144909.1 | -
MAN1PT2: Mannose-1-phosphate guanylyltransferase (GDP) | GDP + H+ + D-Mannose 1-phosphate => GDP-D-mannose + Phosphate | cytosol | 2.7.7.22 | YP_144727.1 or YP_145016.1 | -
GDPMNH: GDP-mannose mannosyl hydrolase | GDP-D-mannose + H2O => GDP + H+ + D-Mannose | cytosol | - | - | -
UDCPDP: Undecaprenyl-diphosphatase | H2O + Undecaprenyl diphosphate => H+ + Phosphate + Undecaprenyl phosphate | cytosol | - | YP_143438.1 | -